MapMan bin: Cell wall organisation > hemicellulose > xylan > biosynthesis > galacturonosyltransferase
Species: Carica papaya
Database: MapMan bin assignment (PLAZA 5.0)
Identifier: 21.2.2.1.1
Parent bin: Cell wall organisation > hemicellulose > xylan > biosynthesis

Genes assigned to this bin (6):
Cpa.g.sc151.46, Cpa.g.sc16.63, Cpa.g.sc14.73, Cpa.g.sc1.221, Cpa.g.sc37.85, Cpa.g.sc5.324
